5-phospho-alpha-D-ribose 1-diphosphate biosynthesis in Acetobacterium bakii

Class: Metabolic intermediate biosynthesis. Proteins placed by automatic annotation (unreviewed entries).

Sub-pathway: 5-phospho-alpha-D-ribose 1-diphosphate from D-ribose 5-phosphate (route I)
Step 1 of 1: ribose-phosphate diphosphokinase (EC 2.7.6.1). Genes: prs (AKG39_01790, A0A0L6U3V7)
  D-ribose 5-phosphate + ATP = 5-phospho-alpha-D-ribose 1-diphosphate + AMP + H(+) [RHEA:15609]
